Organism: Eucalyptus grandis
Source: MapMan bin assignment (PLAZA 5.0)

Genes assigned to this bin (2):
- LOC104425031 (trifunctional UDP-glucose 4,6-dehydratase/UDP-4-keto-6-deoxy-D-glucose 3,5-epimerase/UDP-4-keto-L-rhamnose-reductase RHM1)
- LOC104441810 (bifunctional dTDP-4-dehydrorhamnose 3,5-epimerase/dTDP-4-dehydrorhamnose reductase)

MapMan bin: Carbohydrate metabolism > nucleotide sugar biosynthesis > nucleotide rhamnose biosynthesis > dTDP-rhamnose synthase (NRS-ER)
Identifier: 3.13.6.2
Parent bin: Carbohydrate metabolism > nucleotide sugar biosynthesis > nucleotide rhamnose biosynthesis
